A KEGG organism pathway
Organism: Aliarcobacter faecis (Prokaryotes > Bacteria > Campylobacterota > Aliarcobacter)
The steps and any description are KEGG's general ones. This genome's genes are matched to them by orthology.

[Genes]
* fliE (AFAEC_0386): flagellar proximal rod protein FliE [K02408]
* fliF (AFAEC_0369): flagellar inner membrane MS-ring protein FliF [K02409]
* fliG (AFAEC_0370): flagellar motor switch C-ring protein FliG [K02410]
* fliH (AFAEC_0371): flagellar export apparatus, cytoplasmic ATPase complex, FliH component [K02411]
* fliI (AFAEC_0392): flagellar export apparatus, cytoplasmic ATPase complex, FliI component [K02412; EC 7.4.2.8]
* fliL (AFAEC_1982): flagellar motor-associated protein FliL [K02415]
* fliM (AFAEC_1976): flagellar motor switch C-ring protein FliM [K02416]
* fliN (AFAEC_0372): flagellar motor switch C-ring protein FliN [K02417]
* fliY (AFAEC_0379): flagellar motor switch C-ring protein FliY [K02417]
* fliP (AFAEC_1335): flagellar export apparatus, transmembrane gate complex, FliP component [K02419]
* fliQ (AFAEC_1979): flagellar export apparatus, transmembrane gate complex, FliQ component [K02420]
* fliR (AFAEC_0389): flagellar export apparatus, transmembrane gate complex, FliR component [K02421]
* flhA (AFAEC_0394): flagellar export apparatus, transmembrane gate complex, FlhA component [K02400]
* flhB (AFAEC_0390): flagellar export apparatus, transmembrane gate complex, FlhB component [K02401]
* flgB (AFAEC_0368): flagellar proximal rod protein FlgB [K02387]
* flgC (AFAEC_0387): flagellar proximal rod protein FlgC [K02388]
* flgD (AFAEC_0373): flagellar hook assembly protein [K02389]
* flgE (AFAEC_0374): flagellar hook protein [K02390]
* flgE2 (AFAEC_0375): flagellar hook protein, epsilonproteobacterial variant [K02390]
* flgG (AFAEC_0367): flagellar distal rod protein FlgG [K02391]
* flgF (AFAEC_0364): flagellar distal rod protein FlgF [K02392]
* flgH (AFAEC_1984): flagellar outer membrane L-ring protein FlgH [K02393]
* flgI (AFAEC_1977): flagellar peptidoglycan-localized P-ring protein FlgI [K02394]
* AFAEC_0380: putative flagellar rod assembly protein FlgJ [K02395]
* flgK (AFAEC_1985): proximal flagellar hook-filament junction protein [K02396]
* flgL (AFAEC_0393): distal flagellar hook-filament junction protein [K02397]
* fla (AFAEC_0064): flagellin [K02406]
* AFAEC_1699: putative flagellin [K02406]
* fliD (AFAEC_1986): flagellar filament cap protein [K02407]
* fliS (AFAEC_1987): flagellar chaperone FliS [K02422]
* motA (AFAEC_1815): flagellar motor stator protein [K02556]
* motB (AFAEC_1816): flagellar motor stator protein [K02557]
* rpoD (AFAEC_1011): RNA polymerase sigma70 factor [K03086]

Name of this pathway: Flagellar assembly - Aliarcobacter faecis
KEGG pathway afc02040
Class: Cellular Processes > Cell motility
